Gut microbiome atlas model msp_0609: Peptidoglycan biosynthesis
Organism: unclassified Bacteroides (metagenomic species pangenome msp_0609)
9 reactions.
The model file names no subsystems; reactions are grouped by the subsystem or pathway that their identifiers have in BiGG, VMH, KEGG or MetaCyc, so a group may be only a fragment of its pathway.

reaction | equation | compartment | EC | gene rule | PMID
rxn03140: UDP-N-acetylmuramoyl-L-alanyl-D-glutamyl-L-lysine:alanyl-D-alanine | ATP + Ala-Ala + UDP-N-acetylmuramoyl-L-alanyl-D-glutamyl-L-lysine -> ADP + Phosphate + H+ + UDP-N-acetylmuramoyl-L-alanyl-D-glutamyl-L-lysyl-D-alanyl-D-alanine | cytosol | 6.3.2.10 | - | -
rxn03141: UDP-N-acetylmuramoyl-L-alanyl-D-glutamyl-L-lysine:alanyl-D-alanine | ATP + Ala-Ala + UDP-N-acetylmuramoyl-L-alanyl-gamma-D-glutamyl-L-lysine -> ADP + Phosphate + H+ + UDPMurAc(oyl-L-Ala-D-gamma-Glu-L-Lys-D-Ala-D-Ala) | cytosol | 6.3.2.10 | - | -
rxn03903: UDPMurAc(oyl-L-Ala-D-gamma-Glu-L-Lys-D-Ala-D-Ala):undecaprenyl- | Undecaprenylphosphate + UDPMurAc(oyl-L-Ala-D-gamma-Glu-L-Lys-D-Ala-D-Ala) <-> UMP + MurAc(oyl-L-Ala-D-gamma-Glu-L-Lys-D-Ala-D-Ala)-diphospho- undecaprenol | cytosol | 2.7.8.13 | - | -
rxn03904: UDPMurAc(oyl-L-Ala-D-gamma-Glu-L-Lys-D-Ala-D-Ala):undecaprenyl- | Undecaprenylphosphate + UDP-N-acetylmuramoyl-L-alanyl-D-glutamyl-6-carboxy-L-lysyl-D-alanyl- D-alanine <-> UMP + Undecaprenyl-diphospho-N-acetylmuramoyl-L-alanyl-D-glutamyl-meso-2-6-diaminopimeloyl-D-alanyl-D-alanine | cytosol | 2.7.8.13 | - | -
rxn03408: UDP-N-acetylglucosamine-N-acetylmuramyl-(pentapeptide)pyrophosphoryl-undecaprenol N-acetylglucosamine transferase | UDP-N-acetylglucosamine + Undecaprenyl-diphospho-N-acetylmuramoyl-L-alanyl-D-glutamyl-meso-2-6-diaminopimeloyl-D-alanyl-D-alanine <-> UDP + Undecaprenyl-diphospho-N-acetylmuramoyl--N-acetylglucosamine-L-ala-D-glu-meso-2-6-diaminopimeloyl-D-ala-D-ala | cytosol | 2.4.1.227 | - | -
rxn03933: UDP-N-acetylglucosamine-N-acetylmuramyl-(pentapeptide)pyrophosphoryl-undecaprenol N-acetylglucosamine transferase | UDP-N-acetylglucosamine + MurAc(oyl-L-Ala-D-gamma-Glu-L-Lys-D-Ala-D-Ala)-diphospho- undecaprenol <-> UDP + Undecaprenyl-diphospho-N-acetylmuramoyl-(N-acetylglucosamine)-L-alanyl-gamma-D-glutamyl-L-lysyl-D-alanyl-D-alanine | cytosol | 2.4.1.227 | - | -
rxn03407: Undecaprenyl-diphospho-N-acetylmuramoyl-(N-acetylglucosamine)- | ATP + NH3 + Undecaprenyl-diphospho-N-acetylmuramoyl-(N-acetylglucosamine)-L-alanyl-gamma-D-glutamyl-L-lysyl-D-alanyl-D-alanine -> ADP + Phosphate + H+ + Undecaprenyl-diphospho-N-acetylmuramoyl-(N-acetylglucosamine)-L-alanyl-D-isoglutaminyl-L-lysyl-D-alanyl-D-alanine | cytosol | 6.3.1.2 | - | -
rxn03900: ATP:undecaprenol phosphotransferase | ATP + Undecaprenol -> ADP + Undecaprenylphosphate | cytosol | 2.7.1.66 | - | -
rxn03901: Undecaprenyl-diphosphate phosphohydrolase | H2O + Bactoprenyl diphosphate -> Phosphate + H+ + Undecaprenylphosphate | cytosol | 3.6.1.27 | - | -